Pathway: C5-Branched dibasic acid metabolism - Haemophilus pittmaniae
KEGG pathway hpit00660
Organism: Haemophilus pittmaniae (Prokaryotes > Bacteria > other Gammaproteobacteria > Haemophilus)
The steps and any description are KEGG's general ones. This genome's genes are matched to them by orthology.
Class: Metabolism > Carbohydrate metabolism

Isoleucine biosynthesis, pyruvate => 2-oxobutanoate (module M00535, partly present)
1) Pyruvate => (R)-2-Methylmalate. Reaction R07399. No gene is listed for this step.
2) (R)-2-Methylmalate <=> 2-Methylmaleate. (R)-2-Methylmalate <=> 2-Methylmaleate + H2O (R03896, EC 4.2.1.35). Catalysed by 3-isopropylmalate/(R)-2-methylmalate dehydratase large subunit: leuC (NCTC13334_02033); 3-isopropylmalate/(R)-2-methylmalate dehydratase small subunit: leuD1 (NCTC13334_02034).
3) 2-Methylmaleate <=> D-erythro-3-Methylmalate. 2-Methylmaleate + H2O <=> D-erythro-3-Methylmalate (R03898, EC 4.2.1.35). Catalysed by 3-isopropylmalate/(R)-2-methylmalate dehydratase large subunit: leuC; 3-isopropylmalate/(R)-2-methylmalate dehydratase small subunit: leuD1.
4) D-erythro-3-Methylmalate <=> 2-Oxobutanoate. 2-Oxobutanoate + CO2 + NADH + H+ <=> D-erythro-3-Methylmalate + NAD+ (R00994, EC 1.1.1.85). Catalysed by 3-isopropylmalate dehydrogenase: leuB (NCTC13334_02031).

Further reactions
- Pyruvate => (S)-2-Acetolactate. (S)-2-Acetolactate + CO2 <=> 2 Pyruvate (R00226, EC 2.2.1.6). Catalysed by acetolactate synthase I/II/III large subunit: ilvG (NCTC13334_00667), ilvI (NCTC13334_01326); acetolactate synthase I/III small subunit: ilvH (NCTC13334_01327); acetolactate synthase II small subunit: ilvM (NCTC13334_00666).
- Itaconate <=> Itaconyl-CoA. ATP + Itaconate + CoA <=> ADP + Orthophosphate + Itaconyl-CoA (R02404, EC 6.2.1.5). Catalysed by succinyl-CoA synthetase alpha subunit: sucD (NCTC13334_01814); succinyl-CoA synthetase beta subunit: sucC (NCTC13334_01815).
